A KEGG organism pathway
Organism: Bacillus wiedmannii (Prokaryotes > Bacteria > Bacilli > Bacillus)
Derived from the reference map by orthology, which does not show that the pathway is active here.

## Reaction sequence 1
1) Acetyl-CoA <=> Acetyl phosphate. Acetyl-CoA + Orthophosphate <=> CoA + Acetyl phosphate (R00230, EC 2.3.1.8). Catalysed by phosphate acetyltransferase: pta (CT694_28945).
2) Acetyl phosphate <=> Acetate. ATP + Acetate <=> ADP + Acetyl phosphate (R00315, EC 2.7.2.1). Catalysed by acetate kinase: CT694_24790.

## Further reactions
L-Cysteate => Taurine. L-Cysteate <=> Taurine + CO2 (R01682, EC 4.1.1.15). Catalysed by glutamate decarboxylase: CT694_29910.
L-Glutamate => 2-Oxoglutarate. L-Glutamate + NAD+ + H2O <=> 2-Oxoglutarate + Ammonia + NADH + H+ (R00243, EC 1.4.1.2). Catalysed by glutamate dehydrogenase: CT694_08260.
Taurine + Pyruvate <=> Sulfoacetaldehyde + L-Alanine (R05652, EC 2.6.1.77). Catalysed by taurine-pyruvate aminotransferase: CT694_08880.
L-Alanine <=> Pyruvate. L-Alanine + NAD+ + H2O <=> Pyruvate + Ammonia + NADH + H+ (R00396, EC 1.4.1.1). Catalysed by alanine dehydrogenase: ald (CT694_03390), ald (CT694_24710), ald (CT694_32000), ald (CT694_32270).
3-Sulfino-L-alanine => Hypotaurine. 3-Sulfino-L-alanine <=> Hypotaurine + CO2 (R02466, EC 4.1.1.15). Catalysed by glutamate decarboxylase: CT694_29910.

Name of this pathway: Taurine and hypotaurine metabolism - Bacillus wiedmannii
KEGG pathway bwd00430
Class: Metabolism > Metabolism of other amino acids

## Modules complete in this genome
Phosphate acetyltransferase-acetate kinase pathway, acetyl-CoA => acetate (M00579)
